Coenzyme metabolism > FMN/FAD biosynthesis > bifunctional GTP cyclohydrolase II (RibA) and DHBP synthase (RibB)
Erigeron canadensis, MapMan bin assignment (PLAZA 5.0)

Identifier: 7.10.3
Parent bin: Coenzyme metabolism > FMN/FAD biosynthesis

Genes assigned to this bin (1):
- ECA234G3830
